IMP biosynthesis via de novo pathway in Colletotrichum asianum

Class: Purine metabolism. Proteins placed by automatic annotation (unreviewed entries).

Sub-pathway: IMP from 5-formamido-1-(5-phospho-D-ribosyl)imidazole-4-carboxamide
Step 1 of 1: IMP cyclohydrolase (EC 3.5.4.10); phosphoribosylaminoimidazolecarboxamide formyltransferase (EC 2.1.2.3). Genes: GQ607_000243 (A0A8H3ZXK0)
  IMP + H2O = 5-formamido-1-(5-phospho-D-ribosyl)imidazole-4-carboxamide [RHEA:18445]
  (6R)-10-formyltetrahydrofolate + 5-amino-1-(5-phospho-beta-D-ribosyl)imidazole-4-carboxamide = 5-formamido-1-(5-phospho-D-ribosyl)imidazole-4-carboxamide + (6S)-5,6,7,8-tetrahydrofolate [RHEA:22192]

Sub-pathway: N(1)-(5-phospho-D-ribosyl)glycinamide from 5-phospho-alpha-D-ribose 1-diphosphate
Step 1 of 2: amidophosphoribosyltransferase (EC 2.4.2.14). Genes: GQ607_001871 (A0A8H3ZX27)
  5-phospho-beta-D-ribosylamine + L-glutamate + diphosphate = 5-phospho-alpha-D-ribose 1-diphosphate + L-glutamine + H2O [RHEA:14905]

Sub-pathway: N(2)-formyl-N(1)-(5-phospho-D-ribosyl)glycinamide from N(1)-(5-phospho-D-ribosyl)glycinamide (10-formyl THF route)
Step 1 of 1: phosphoribosylglycinamide formyltransferase 1 (EC 2.1.2.2). Genes: GQ607_015844 (A0A8H3ZEQ8)
  N(1)-(5-phospho-beta-D-ribosyl)glycinamide + (6R)-10-formyltetrahydrofolate = N(2)-formyl-N(1)-(5-phospho-beta-D-ribosyl)glycinamide + (6S)-5,6,7,8-tetrahydrofolate + H(+) [RHEA:15053]

Sub-pathway: 5-amino-1-(5-phospho-D-ribosyl)imidazole from N(2)-formyl-N(1)-(5-phospho-D-ribosyl)glycinamide
Step 1 of 2: phosphoribosylformylglycinamidine synthase (EC 6.3.5.3). Genes: GQ607_001105 (A0A8H3ZSY0)
  N(2)-formyl-N(1)-(5-phospho-beta-D-ribosyl)glycinamide + L-glutamine + ATP + H2O = 2-formamido-N(1)-(5-O-phospho-beta-D-ribosyl)acetamidine + L-glutamate + ADP + phosphate + H(+) [RHEA:17129]
Step 2 of 2: phosphoribosylformylglycinamidine cyclo-ligase (EC 6.3.3.1); phosphoribosylamine--glycine ligase (EC 6.3.4.13). Genes: GQ607_017397 (A0A8H3ZKS3)
  2-formamido-N(1)-(5-O-phospho-beta-D-ribosyl)acetamidine + ATP = 5-amino-1-(5-phospho-beta-D-ribosyl)imidazole + ADP + phosphate + H(+) [RHEA:23032]
  5-phospho-beta-D-ribosylamine + glycine + ATP = N(1)-(5-phospho-beta-D-ribosyl)glycinamide + ADP + phosphate + H(+) [RHEA:17453]

Sub-pathway: 5-amino-1-(5-phospho-D-ribosyl)imidazole-4-carboxylate from 5-amino-1-(5-phospho-D-ribosyl)imidazole (carboxylase route)
Step 1 of 1: phosphoribosylaminoimidazole carboxylase (EC 4.1.1.21). Genes: GQ607_000501 (A0A8H3ZZC0)
  5-amino-1-(5-phospho-D-ribosyl)imidazole-4-carboxylate + H(+) = 5-amino-1-(5-phospho-beta-D-ribosyl)imidazole + CO2 [RHEA:10792]

Sub-pathway: 5-amino-1-(5-phospho-D-ribosyl)imidazole-4-carboxamide from 5-amino-1-(5-phospho-D-ribosyl)imidazole-4-carboxylate
Step 2 of 2: adenylosuccinate lyase (EC 4.3.2.2). Genes: GQ607_006345 (A0A8H3WHK4)
  (2S)-2-[5-amino-1-(5-phospho-beta-D-ribosyl)imidazole-4-carboxamido]succinate = 5-amino-1-(5-phospho-beta-D-ribosyl)imidazole-4-carboxamide + fumarate [RHEA:23920]
  N(6)-(1,2-dicarboxyethyl)-AMP = fumarate + AMP [RHEA:16853]

Not placed at a step:
Other members. Genes: GQ607_017587 (A0A8H3ZD64)
